Methane metabolism - Alistipes shahii
KEGG pathway ash00680
Organism: Alistipes shahii (Prokaryotes > Bacteria > Bacteroidota > Alistipes)
Projected from a reference pathway through KEGG orthologs, so not all of it need apply to this organism.
Class: Metabolism > Energy metabolism

[Serine biosynthesis, glycerate-3P => serine (module M00020, partly present)]
1. 3-Phospho-D-glycerate => 3-Phosphonooxypyruvate. 3-Phospho-D-glycerate + NAD+ <=> 3-Phosphonooxypyruvate + NADH + H+ (R01513, EC 1.1.1.95). Catalysed by D-3-phosphoglycerate dehydrogenase / 2-oxoglutarate reductase: AL1_06940.
2. 3-Phosphonooxypyruvate => O-Phospho-L-serine. O-Phospho-L-serine + 2-Oxoglutarate <=> 3-Phosphonooxypyruvate + L-Glutamate (R04173, EC 2.6.1.52). Catalysed by phosphoserine aminotransferase: AL1_06950.
3. O-Phospho-L-serine => L-Serine. Reaction R00582. No gene is listed for this step.

[Formaldehyde assimilation, ribulose monophosphate pathway (module M00345, partly present)]
1. D-Ribulose 5-phosphate + Formaldehyde => D-arabino-Hex-3-ulose 6-phosphate. Reaction R05338. No gene is listed for this step.
2. D-arabino-Hex-3-ulose 6-phosphate => D-Fructose 6-phosphate. Reaction R05339. No gene is listed for this step.
3. D-Fructose 6-phosphate => D-Fructose 1,6-bisphosphate. ATP + D-Fructose 6-phosphate <=> ADP + D-Fructose 1,6-bisphosphate (R00756, EC 2.7.1.11). Catalysed by 6-phosphofructokinase 1: AL1_31890; ATP-dependent phosphofructokinase / diphosphate-dependent phosphofructokinase: AL1_03080.
4. D-Fructose 1,6-bisphosphate <=> D-Glyceraldehyde 3-phosphate. D-Fructose 1,6-bisphosphate <=> Glycerone phosphate + D-Glyceraldehyde 3-phosphate (R01068, EC 4.1.2.13). Catalysed by fructose-bisphosphate aldolase, class II: AL1_22030; fructose-bisphosphate aldolase, class I: AL1_06580.

[Further reactions]
- Glycine => L-Serine. 5,10-Methylenetetrahydrofolate + Glycine + H2O <=> Tetrahydrofolate + L-Serine (R00945, EC 2.1.2.1). Catalysed by glycine hydroxymethyltransferase: AL1_05020.
- 2-Phospho-D-glycerate <=> Phosphoenolpyruvate. 2-Phospho-D-glycerate <=> Phosphoenolpyruvate + H2O (R00658, EC 4.2.1.11). Catalysed by enolase 1/2/3: AL1_23010.
- Oxaloacetate => (S)-Malate. (S)-Malate + NAD+ <=> Oxaloacetate + NADH + H+ (R00342, EC 1.1.1.37). Catalysed by malate dehydrogenase: AL1_22080, AL1_23160.
- Acetate <=> Acetyl phosphate. ATP + Acetate <=> ADP + Acetyl phosphate (R00315, EC 2.7.2.1). Catalysed by acetate kinase: AL1_14100.
- Acetate <=> Acetyl-CoA. ATP + Acetate + CoA <=> AMP + Diphosphate + Acetyl-CoA (R00235, EC 6.2.1.1). Catalysed by acetyl-CoA synthetase: AL1_32270.
- (2R)-3-Sulfolactate => 3-Sulfopyruvate. (2R)-3-Sulfolactate + NAD+ <=> 3-Sulfopyruvate + NADH + H+ (R07136, EC 1.1.1.37). Catalysed by malate dehydrogenase: AL1_22080, AL1_23160.
- L-Serine => 5,10-Methylenetetrahydromethanopterin. L-Serine + 5,6,7,8-Tetrahydromethanopterin <=> 5,10-Methylenetetrahydromethanopterin + Glycine + H2O (R09099, EC 2.1.2.1). Catalysed by glycine hydroxymethyltransferase: AL1_05020.
- 2-Phospho-D-glycerate <=> 3-Phospho-D-glycerate (R01518, EC 5.4.2.11, 5.4.2.12). Catalysed by 2,3-bisphosphoglycerate-dependent phosphoglycerate mutase: AL1_06560; 2,3-bisphosphoglycerate-independent phosphoglycerate mutase: AL1_03860.
